Pathway: Longevity regulating pathway - multiple species - Hylobates moloch (silvery gibbon)
KEGG pathway hmh04213
Organism: Hylobates moloch (silvery gibbon) (Eukaryotes > Animals > Mammals > Primates)
Projected from a reference pathway through KEGG orthologs, so not all of it need apply to this organism.
Class: Organismal Systems > Aging

Interactions and regulation (reference wiring, genes placed by orthology)
- Key: -> activation, -| inhibition, => induced expression, =| repressed expression, --- binding, -+- dissociation, ..> indirect effect, -/- lost interaction, ... state change.
- IGF1 -> IGF1R
- IGF1R -> HRAS/KRAS/NRAS
- HRAS/KRAS/NRAS -> PIK3CB group (PIK3CB, PIK3CA, PIK3CD, PIK3R1, PIK3R3, PIK3R2)
- PIK3CB group -> Phosphatidylinositol-3,4,5-trisphosphate
- Phosphatidylinositol-3,4,5-trisphosphate -> AKT3/AKT2/AKT1
- AKT3/AKT2/AKT1 -> ADCY1 group (ADCY1, ADCY2, ADCY3, ADCY4, ADCY5, ADCY6, ADCY7, ADCY8, ADCY9)
- AKT3/AKT2/AKT1 -| FOXO1/FOXO3 (phosphorylation)
- AKT3/AKT2/AKT1 -> MTOR/RPTOR/AKT1S1 (phosphorylation)
- AKT3/AKT2/AKT1 -> PRKAA1 group (PRKAA1, PRKAA2, PRKAB2, PRKAB1, PRKAG1, PRKAG3, PRKAG2) (indirect effect)
- ADCY1 group -> 3',5'-Cyclic AMP
- 3',5'-Cyclic AMP -> PRKACG/PRKACB/PRKACA
- PRKACG/PRKACB/PRKACA -| FOXO1/FOXO3 (phosphorylation)
- FOXO1/FOXO3 => SOD2; CAT; ATG5
- PRKAA1 group -| MTOR/RPTOR/AKT1S1
- MTOR/RPTOR/AKT1S1 -> RPS6KB2/RPS6KB1 (phosphorylation)
- INSR -> IRS1/IRS2/IRS4
- IRS1/IRS2/IRS4 -> PIK3CB group
- IGF1R -> IRS1; PIK3CB group
- IRS1 -> PIK3CB group
- AKT3/AKT2/AKT1 -| FOXO3 (phosphorylation)
- AKT3/AKT2/AKT1 -> MTOR/RPTOR (phosphorylation)
- FOXO3 => SOD2/SOD1; HSPA1B group (HSPA1B, HSPA1A, HSPA1L, HSPA6, HSPA8, CRYAB)
- MTOR/RPTOR -> RPS6KB2/RPS6KB1 (phosphorylation)
- MTOR/RPTOR -| EIF4EBP2
- EIF4EBP2 => SOD2/SOD1; HSPA1B group
- SIRT1 -> FOXO1/FOXO3
- PRKAA1 group -| MTOR/RPTOR
- HDAC2/HDAC1 -| SIRT1 (indirect effect)
- INSR -> IRS1; PIK3CB/PIK3CA/PIK3CD
- IRS1 -> PIK3CB/PIK3CA/PIK3CD
- PIK3CB/PIK3CA/PIK3CD -> Phosphatidylinositol-3,4,5-trisphosphate
- RPS6KB2/RPS6KB1 -| FOXA2
- FOXA2 => SOD2; CAT
- FOXO3 => SOD2; CAT
- SIRT1 -> FOXO3

Genes
- PIK3CB (116462105): phosphatidylinositol 4,5-bisphosphate 3-kinase catalytic subunit beta isoform isoform X1 [K00922; EC 2.7.1.153]
- PIK3CA (116481263): phosphatidylinositol 4,5-bisphosphate 3-kinase catalytic subunit alpha isoform isoform X1 [K00922; EC 2.7.1.153]
- PIK3CD (116812889): phosphatidylinositol 4,5-bisphosphate 3-kinase catalytic subunit delta isoform isoform X1 [K00922; EC 2.7.1.153]
- PIK3R1 (116462749): phosphatidylinositol 3-kinase regulatory subunit alpha isoform X1 [K02649]
- PIK3R3 (116473104): phosphatidylinositol 3-kinase regulatory subunit gamma isoform X2 [K02649]
- PIK3R2 (116478691): phosphatidylinositol 3-kinase regulatory subunit beta [K02649]
- HRAS (116466571): GTPase HRas isoform X3 [K02833]
- HSPA1B (116460285): heat shock 70 kDa protein 1B [K03283]
- HSPA1A (116460286): heat shock 70 kDa protein 1A [K03283]
- HSPA1L (116460287): heat shock 70 kDa protein 1-like [K03283]
- HSPA6 (116473328): heat shock 70 kDa protein 6 [K03283]
- HSPA8 (116477090): heat shock cognate 71 kDa protein [K03283]
- CLPB (116476646): ATP-dependent Clp protease ATP-binding subunit ClpB [K03695]
- CAT (116476366): catalase [K03781; EC 1.11.1.6]
- PRKACG (116458418): LOW QUALITY PROTEIN: cAMP-dependent protein kinase catalytic subunit gamma [K04345; EC 2.7.11.11]
- PRKACB (116469844): cAMP-dependent protein kinase catalytic subunit beta isoform X1 [K04345; EC 2.7.11.11]
- PRKACA (116478588): cAMP-dependent protein kinase catalytic subunit alpha isoform X1 [K04345; EC 2.7.11.11]
- AKT3 (116457903): RAC-gamma serine/threonine-protein kinase isoform X1 [K04456; EC 2.7.11.1]
- AKT2 (116480683): RAC-beta serine/threonine-protein kinase [K04456; EC 2.7.11.1]
- AKT1 (116485139): RAC-alpha serine/threonine-protein kinase isoform X1 [K04456; EC 2.7.11.1]
- INSR (116479486): insulin receptor [K04527; EC 2.7.10.1]
- SOD2 (116473534): superoxide dismutase [Mn], mitochondrial [K04564; EC 1.15.1.1]
- SOD1 (116482392): superoxide dismutase [Cu-Zn] [K04565; EC 1.15.1.1]
- RPS6KB2 (116469076): ribosomal protein S6 kinase beta-2 isoform X1 [K04688; EC 2.7.11.1]
- RPS6KB1 (116474442): ribosomal protein S6 kinase beta-1 isoform X1 [K04688; EC 2.7.11.1]
- IGF1R (116482110): insulin-like growth factor 1 receptor isoform X4 [K05087; EC 2.7.10.1]
- IGF1 (116478036): insulin-like growth factor I isoform X1 [K05459]
- HDAC2 (116471149): histone deacetylase 2 [K06067; EC 3.5.1.98]
- HDAC1 (116472879): histone deacetylase 1 isoform X1 [K06067; EC 3.5.1.98]
- IRS2 (116467557): insulin receptor substrate 2 [K07187]
- PRKAA1 (116456560): 5'-AMP-activated protein kinase catalytic subunit alpha-1 isoform X1 [K07198; EC 2.7.11.31]
- PRKAA2 (116458112): 5'-AMP-activated protein kinase catalytic subunit alpha-2 isoform X1 [K07198; EC 2.7.11.31]
- PRKAB2 (116468021): 5'-AMP-activated protein kinase subunit beta-2 isoform X1 [K07199]
- PRKAB1 (116477841): 5'-AMP-activated protein kinase subunit beta-1 [K07199]
- PRKAG1 (116461671): 5'-AMP-activated protein kinase subunit gamma-1 [K07200]
- PRKAG3 (116810283): 5'-AMP-activated protein kinase subunit gamma-3 [K07200]
- PRKAG2 (116814555): 5'-AMP-activated protein kinase subunit gamma-2 isoform X1 [K07200]
- FOXO1 (116467191): forkhead box protein O1 [K07201]
- MTOR (116812918): serine/threonine-protein kinase mTOR isoform X1 [K07203; EC 2.7.11.1]
- RPTOR (116483190): regulatory-associated protein of mTOR [K07204]
- KRAS (116472788): GTPase KRas isoform X1 [K07827]
- NRAS (116469568): GTPase NRas [K07828]
- FOXA2 (116461007): hepatocyte nuclear factor 3-beta isoform X1 [K08035]
- ADCY1 (116812469): adenylate cyclase type 1 [K08041; EC 4.6.1.1]
- ADCY2 (116457100): LOW QUALITY PROTEIN: adenylate cyclase type 2 [K08042; EC 4.6.1.1]
- ADCY3 (116480405): adenylate cyclase type 3 isoform X1 [K08043; EC 4.6.1.1]
- ADCY4 (116484980): adenylate cyclase type 4 isoform X1 [K08044; EC 4.6.1.1]
- ADCY5 (116466852): adenylate cyclase type 5 [K08045; EC 4.6.1.1]
- ADCY6 (116461805): adenylate cyclase type 6 [K08046; EC 4.6.1.1]
- ADCY7 (116471246): adenylate cyclase type 7 isoform X1 [K08047; EC 4.6.1.1]
- ADCY8 (116813595): adenylate cyclase type 8 isoform X1 [K08048; EC 4.6.1.1]
- ADCY9 (116462297): adenylate cyclase type 9 isoform X2 [K08049; EC 4.6.1.1]
- ATG5 (116470420): autophagy protein 5 isoform X1 [K08339]
- FOXO3 (116470667): forkhead box protein O3 isoform X1 [K09408]
- CRYAB (116476931): alpha-crystallin B chain isoform X1 [K09542]
- SIRT1 (116458587): NAD-dependent protein deacetylase sirtuin-1 isoform X1 [K11411; EC 2.3.1.286]
- IRS1 (116810145): insulin receptor substrate 1 [K16172]
- AKT1S1 (116478173): proline-rich AKT1 substrate 1 isoform X2 [K16184]
- IRS4 (116811948): insulin receptor substrate 4 [K17446]
- EIF4EBP2 (116458991): eukaryotic translation initiation factor 4E binding protein 2 [K18644]
